D-glycero-D-manno-heptose 7-phosphate biosynthesis in Caballeronia glebae

Class: Carbohydrate biosynthesis. Proteins placed by automatic annotation (unreviewed entries).

Sub-pathway: D-glycero-alpha-D-manno-heptose 7-phosphate and D-glycero-beta-D-manno-heptose 7-phosphate from sedoheptulose 7-phosphate
Step 1 of 1: D-sedoheptulose-7-phosphate isomerase (EC 5.3.1.28). Genes: gmhA (AWB82_01494, A0A158A088)
  2 D-sedoheptulose 7-phosphate = D-glycero-alpha-D-manno-heptose 7-phosphate + D-glycero-beta-D-manno-heptose 7-phosphate [RHEA:27489]
